Organism: Meiothermus granaticius NBRC 107808. Proteins placed by automatic annotation (unreviewed entries).

Sub-pathway: XMP from IMP
Step 1 of 1: IMP dehydrogenase (EC 1.1.1.205). Genes: guaB_1 (Mgrana_01735, A0A399F6L8)
  IMP + NAD(+) + H2O = XMP + NADH + H(+) [RHEA:11708]

Pathway: XMP biosynthesis via de novo pathway (purine metabolism) in Meiothermus granaticius NBRC 107808.
